# Fructose and mannose metabolism - Mycoplasmopsis citelli
KEGG pathway mcit00051
Organism: Mycoplasmopsis citelli (Prokaryotes > Bacteria > Mycoplasmatota > Mycoplasmopsis)
The steps and any description are KEGG's general ones. This genome's genes are matched to them by orthology.
Only part of this genome's gene assignments is listed here.
Class: Metabolism > Carbohydrate metabolism

Reactions
D-Fructose 6-phosphate <=> D-Mannose 6-phosphate. D-Mannose 6-phosphate <=> D-Fructose 6-phosphate (R00772, EC 5.3.1.8). Catalysed by mannose-6-phosphate isomerase: gmuF (NCTC10181_00933).
D-Fructose 6-phosphate => D-Fructose 1,6-bisphosphate. ATP + D-Fructose 6-phosphate <=> ADP + D-Fructose 1,6-bisphosphate (R00756, EC 2.7.1.11). Catalysed by 6-phosphofructokinase 1: pfkA (NCTC10181_00255).
D-Fructose 1,6-bisphosphate <=> D-Glyceraldehyde 3-phosphate. D-Fructose 1,6-bisphosphate <=> Glycerone phosphate + D-Glyceraldehyde 3-phosphate (R01068, EC 4.1.2.13). Catalysed by fructose-bisphosphate aldolase, class II: fba (NCTC10181_00229).
D-Glyceraldehyde 3-phosphate <=> Glycerone phosphate (R01015, EC 5.3.1.1). Catalysed by triosephosphate isomerase (TIM): tpiA (NCTC10181_00466).
D-Fructose 1-phosphate <=> Glycerone phosphate + D-Glyceraldehyde (R02568, EC 4.1.2.13). Catalysed by fructose-bisphosphate aldolase, class II: fba.
D-Fructose => D-Fructose 1-phosphate. Protein N(pi)-phospho-L-histidine + D-Fructose <=> Protein histidine + D-Fructose 1-phosphate (R03232, EC 2.7.1.202). Catalysed by fructose PTS system EIIA component: fruA_1 (NCTC10181_00070); fructose PTS system EIIBC or EIIC component: fruA_2 (NCTC10181_00155), manP (NCTC10181_00935).
D-Allose 6-phosphate <=> D-Allulose 6-phosphate (R09030, EC 5.3.1.6). Catalysed by ribose 5-phosphate isomerase B: MCYN0787 (NCTC10181_00361).
